Lipoprotein biosynthesis (N-acyl transfer) in Serratia odorifera DSM 4582

Class: Protein modification. Proteins placed by automatic annotation (unreviewed entries).

Member: apolipoprotein N-acyltransferase (EC 2.3.1.269). Genes: lnt (HMPREF0758_4902, D4E9Q2)
  N-terminal S-1,2-diacyl-sn-glyceryl-L-cysteinyl-[lipoprotein] + a glycerophospholipid = N-acyl-S-1,2-diacyl-sn-glyceryl-L-cysteinyl-[lipoprotein] + a 2-acyl-sn-glycero-3-phospholipid + H(+) [RHEA:48228]
